L-methionine biosynthesis via de novo pathway in Sporolactobacillus nakayamae

Class: Amino-acid biosynthesis. Proteins placed by automatic annotation (unreviewed entries).

Sub-pathway: L-homoserine from L-aspartate
Step 1 of 3: aspartate kinase (EC 2.7.2.4). Genes: SAMN02982927_00374 (A0A1I2NCB4), SAMN02982927_01753 (A0A1I2RVB6), SAMN02982927_02332 (A0A1I2TJG8)
  L-aspartate + ATP = 4-phospho-L-aspartate + ADP [RHEA:23776]
Step 2 of 3: aspartate-semialdehyde dehydrogenase (EC 1.2.1.11). Genes: asd (SAMN02982927_00375, A0A1I2N9V0)
  L-aspartate 4-semialdehyde + phosphate + NADP(+) = 4-phospho-L-aspartate + NADPH + H(+) [RHEA:24284]
Step 3 of 3: homoserine dehydrogenase (EC 1.1.1.3). Genes: SAMN02982927_01996 (A0A1I2SUR1)
  L-homoserine + NADP(+) = L-aspartate 4-semialdehyde + NADPH + H(+) [RHEA:15761]

Sub-pathway: L-methionine from L-homocysteine (MetE route)
Step 1 of 1: 5-methyltetrahydropteroyltriglutamate--homocysteine S-methyltransferase (EC 2.1.1.14). Genes: metE (SAMN02982927_02256, A0A1I2TD97)
  5-methyltetrahydropteroyltri-L-glutamate + L-homocysteine = tetrahydropteroyltri-L-glutamate + L-methionine [RHEA:21196]

Sub-pathway: O-acetyl-L-homoserine from L-homoserine
Step 1 of 1: homoserine O-acetyltransferase (EC 2.3.1.31). Genes: metAA (SAMN02982927_00150, A0A1I2MWY2)
  L-homoserine + acetyl-CoA = O-acetyl-L-homoserine + CoA [RHEA:13701]
